A KEGG organism pathway
Organism: Denitrobacterium detoxificans (Prokaryotes > Bacteria > Actinomycetota > Denitrobacterium)
Projected from a reference pathway through KEGG orthologs, so not all of it need apply to this organism.

Reactions:
UDP-N-acetyl-alpha-D-glucosamine => UDP-N-acetyl-3-(1-carboxyvinyl)-D-glucosamine. Phosphoenolpyruvate + UDP-N-acetyl-alpha-D-glucosamine <=> UDP-N-acetyl-3-(1-carboxyvinyl)-D-glucosamine + Orthophosphate (R00660, EC 2.5.1.7). Catalysed by UDP-N-acetylglucosamine 1-carboxyvinyltransferase: AAY81_08265.
UDP-N-acetyl-3-(1-carboxyvinyl)-D-glucosamine => UDP-N-acetylmuramate. UDP-N-acetylmuramate + NAD+ <=> UDP-N-acetyl-3-(1-carboxyvinyl)-D-glucosamine + NADH + H+ (R03191, EC 1.3.1.98). Catalysed by UDP-N-acetylmuramate dehydrogenase: AAY81_06490, AAY81_06940.
UDP-N-acetylmuramate => UDP-N-acetylmuramoyl-L-alanine. ATP + UDP-N-acetylmuramate + L-Alanine <=> ADP + Orthophosphate + UDP-N-acetylmuramoyl-L-alanine (R03193, EC 6.3.2.8). Catalysed by UDP-N-acetylmuramate--alanine ligase: AAY81_06945.
UDP-N-acetylmuramoyl-L-alanine => UDP-N-acetylmuramoyl-L-alanyl-D-glutamate. ATP + UDP-N-acetylmuramoyl-L-alanine + D-Glutamate <=> ADP + Orthophosphate + UDP-N-acetylmuramoyl-L-alanyl-D-glutamate (R02783, EC 6.3.2.9). Catalysed by UDP-N-acetylmuramoylalanine--D-glutamate ligase: AAY81_06960.
UDP-N-acetylmuramoyl-L-alanyl-gamma-D-glutamyl-L-lysine + D-Alanyl-D-alanine => UDPMurNAc(oyl-L-Ala-D-gamma-Glu-L-Lys-D-Ala-D-Ala). ATP + UDP-N-acetylmuramoyl-L-alanyl-gamma-D-glutamyl-L-lysine + D-Alanyl-D-alanine <=> ADP + Orthophosphate + UDPMurNAc(oyl-L-Ala-D-gamma-Glu-L-Lys-D-Ala-D-Ala) (R04573, EC 6.3.2.10). Catalysed by UDP-N-acetylmuramoyl-tripeptide--D-alanyl-D-alanine ligase: AAY81_06970.
UDPMurNAc(oyl-L-Ala-D-gamma-Glu-L-Lys-D-Ala-D-Ala) + di-trans,poly-cis-Undecaprenyl phosphate => MurAc(oyl-L-Ala-D-gamma-Glu-L-Lys-D-Ala-D-Ala)-diphospho-undecaprenol. UDPMurNAc(oyl-L-Ala-D-gamma-Glu-L-Lys-D-Ala-D-Ala) + di-trans,poly-cis-Undecaprenyl phosphate <=> UMP + MurAc(oyl-L-Ala-D-gamma-Glu-L-Lys-D-Ala-D-Ala)-diphospho-undecaprenol (R05629, EC 2.7.8.13). Catalysed by phospho-N-acetylmuramoyl-pentapeptide-transferase: AAY81_06965.
MurAc(oyl-L-Ala-D-gamma-Glu-L-Lys-D-Ala-D-Ala)-diphospho-undecaprenol => Undecaprenyl-diphospho-N-acetylmuramoyl-(N-acetylglucosamine)-L-alanyl-gamma-D-glutamyl-L-lysyl-D-alanyl-D-alanine. MurAc(oyl-L-Ala-D-gamma-Glu-L-Lys-D-Ala-D-Ala)-diphospho-undecaprenol + UDP-N-acetyl-alpha-D-glucosamine <=> Undecaprenyl-diphospho-N-acetylmuramoyl-(N-acetylglucosamine)-L-alanyl-gamma-D-glutamyl-L-lysyl-D-alanyl-D-alanine + UDP (R05662, EC 2.4.1.227). Catalysed by UDP-N-acetylglucosamine--N-acetylmuramyl-(pentapeptide) pyrophosphoryl-undecaprenol N-acetylglucosamine transferase: AAY81_06950.
UDP-N-acetylmuramoyl-L-alanyl-D-glutamate => UDP-N-acetylmuramoyl-L-alanyl-gamma-D-glutamyl-meso-2,6-diaminopimelate. ATP + UDP-N-acetylmuramoyl-L-alanyl-D-glutamate + meso-2,6-Diaminoheptanedioate <=> ADP + Orthophosphate + UDP-N-acetylmuramoyl-L-alanyl-gamma-D-glutamyl-meso-2,6-diaminopimelate (R02788, EC 6.3.2.13). Catalysed by UDP-N-acetylmuramoyl-L-alanyl-D-glutamate--2,6-diaminopimelate ligase: AAY81_06975.
UDP-N-acetylmuramoyl-L-alanyl-gamma-D-glutamyl-meso-2,6-diaminopimelate + D-Alanyl-D-alanine => UDP-N-acetylmuramoyl-L-alanyl-D-glutamyl-6-carboxy-L-lysyl-D-alanyl-D-alanine. ATP + UDP-N-acetylmuramoyl-L-alanyl-gamma-D-glutamyl-meso-2,6-diaminopimelate + D-Alanyl-D-alanine <=> ADP + Orthophosphate + UDP-N-acetylmuramoyl-L-alanyl-D-glutamyl-6-carboxy-L-lysyl-D-alanyl-D-alanine (R04617, EC 6.3.2.10). Catalysed by UDP-N-acetylmuramoyl-tripeptide--D-alanyl-D-alanine ligase: AAY81_06970.
UDP-N-acetylmuramoyl-L-alanyl-D-glutamyl-6-carboxy-L-lysyl-D-alanyl-D-alanine + di-trans,poly-cis-Undecaprenyl phosphate => Undecaprenyl-diphospho-N-acetylmuramoyl-L-alanyl-D-glutamyl-meso-2,6-diaminopimeloyl-D-alanyl-D-alanine. UDP-N-acetylmuramoyl-L-alanyl-D-glutamyl-6-carboxy-L-lysyl-D-alanyl-D-alanine + di-trans,poly-cis-Undecaprenyl phosphate <=> UMP + Undecaprenyl-diphospho-N-acetylmuramoyl-L-alanyl-D-glutamyl-meso-2,6-diaminopimeloyl-D-alanyl-D-alanine (R05630, EC 2.7.8.13). Catalysed by phospho-N-acetylmuramoyl-pentapeptide-transferase: AAY81_06965.
Undecaprenyl-diphospho-N-acetylmuramoyl-L-alanyl-D-glutamyl-meso-2,6-diaminopimeloyl-D-alanyl-D-alanine => Undecaprenyl-diphospho-N-acetylmuramoyl-(N-acetylglucosamine)-L-alanyl-D-glutamyl-meso-2,6-diaminopimeloyl-D-alanyl-D-alanine. Undecaprenyl-diphospho-N-acetylmuramoyl-L-alanyl-D-glutamyl-meso-2,6-diaminopimeloyl-D-alanyl-D-alanine + UDP-N-acetyl-alpha-D-glucosamine <=> Undecaprenyl-diphospho-N-acetylmuramoyl-(N-acetylglucosamine)-L-alanyl-D-glutamyl-meso-2,6-diaminopimeloyl-D-alanyl-D-alanine + UDP (R05032, EC 2.4.1.227). Catalysed by UDP-N-acetylglucosamine--N-acetylmuramyl-(pentapeptide) pyrophosphoryl-undecaprenol N-acetylglucosamine transferase: AAY81_06950.
UDP-N-acetyl-3-(1-carboxyvinyl)-D-glucosamine => UDP-N-acetylmuramate. UDP-N-acetylmuramate + NADP+ <=> UDP-N-acetyl-3-(1-carboxyvinyl)-D-glucosamine + NADPH + H+ (R03192, EC 1.3.1.98). Catalysed by UDP-N-acetylmuramate dehydrogenase: AAY81_06490, AAY81_06940.
D-Alanine <=> D-Alanyl-D-alanine. ATP + 2 D-Alanine <=> ADP + Orthophosphate + D-Alanyl-D-alanine (R01150, EC 6.3.2.4). Catalysed by D-alanine-D-alanine ligase: AAY81_09945.
di-trans,poly-cis-Undecaprenol => di-trans,poly-cis-Undecaprenyl phosphate. ATP + di-trans,poly-cis-Undecaprenol <=> ADP + di-trans,poly-cis-Undecaprenyl phosphate (R05626, EC 2.7.1.66). Catalysed by undecaprenol kinase: AAY81_05850.
trans,trans-Farnesyl diphosphate => di-trans,poly-cis-Undecaprenyl diphosphate. trans,trans-Farnesyl diphosphate + 8 Isopentenyl diphosphate <=> di-trans,poly-cis-Undecaprenyl diphosphate + 8 Diphosphate (R06447, EC 2.5.1.31). Catalysed by undecaprenyl diphosphate synthase: AAY81_02515.

Other genes on the map:
AAY81_06510: hypothetical protein [K05515; EC 3.4.16.4]
AAY81_06980: peptidoglycan glycosyltransferase [K03587; EC 3.4.16.4]
AAY81_05650: hypothetical protein [K07258; EC 3.4.16.4]
AAY81_01310: hypothetical protein [K07258; EC 3.4.16.4]

Name of this pathway: Peptidoglycan biosynthesis - Denitrobacterium detoxificans
KEGG pathway ddt00550
Class: Metabolism > Glycan biosynthesis and metabolism
